A KEGG organism pathway
Organism: Methanobacterium congolense (Prokaryotes > Archaea > Methanobacteriota > Methanobacterium)
The steps and any description are KEGG's general ones. This genome's genes are matched to them by orthology.

## Reaction sequence 1
1. D-Glucose 1-phosphate => dTDP-glucose. dTTP + D-Glucose 1-phosphate <=> Diphosphate + dTDP-glucose (R02328, EC 2.7.7.24). Catalysed by glucose-1-phosphate thymidylyltransferase: rmlA (MCBB_1523); UDP-N-acetylglucosamine diphosphorylase / glucose-1-phosphate thymidylyltransferase / UDP-N-acetylgalactosamine diphosphorylase / glucosamine-1-phosphate N-acetyltransferase / galactosamine-1-phosphate N-acetyltransferase: MCBB_0372.
2. dTDP-glucose => dTDP-4-oxo-6-deoxy-D-glucose. dTDP-glucose <=> dTDP-4-oxo-6-deoxy-D-glucose + H2O (R06513, EC 4.2.1.46). Catalysed by dTDP-glucose 4,6-dehydratase: agl12 (MCBB_0548), UXS1 (MCBB_1295).
3. dTDP-4-oxo-6-deoxy-D-glucose <=> dTDP-4-dehydro-beta-L-rhamnose (R06514, EC 5.1.3.13). Catalysed by dTDP-4-dehydrorhamnose 3,5-epimerase: agl13 (MCBB_0549), rmlC (MCBB_1524).
4. dTDP-4-dehydro-beta-L-rhamnose => dTDP-L-rhamnose. dTDP-L-rhamnose + NADP+ <=> dTDP-4-dehydro-beta-L-rhamnose + NADPH + H+ (R02777, EC 1.1.1.133). Catalysed by dTDP-4-dehydrorhamnose reductase: agl14 (MCBB_0550).

## Compounds on the reference map, across all species
D-Glucose 1-phosphate; dTDP-4-dehydro-beta-L-rhamnose; dTDP-glucose; dTDP-6-deoxy-beta-L-talose; dTDP-L-rhamnose; dTDP-4-amino-4,6-dideoxy-D-glucose; dTDP-D-glucuronate; dTDP-3,4-dioxo-2,6-dideoxy-D-glucose; dTDP-D-fucose; dTDP-4-dimethylamino-4,6-dideoxy-5-C-methyl-D-allose; dTDP-4-oxo-5-C-methyl-L-rhamnose; dTDP-4-amino-4,6-dideoxy-5-C-methyl-D-allose; dTDP-4-oxo-6-deoxy-D-glucose; dTDP-3-oxo-6-deoxy-D-glucose; dTDP-3-oxo-4,6-dideoxy-D-glucose; dTDP-3-amino-3,4,6-trideoxy-D-glucose; dTDP-D-desosamine; dTDP-6-deoxy-D-allose; dTDP-3-methyl-4-oxo-2,6-dideoxy-L-allose; dTDP-L-mycarose; Maltol; dTDP-L-megosamine; dTDP-L-olivose; dTDP-L-oleandrose; dTDP-4-oxo-2,6-dideoxy-D-glucose; dTDP-3-amino-3,6-dideoxy-D-glucose; dTDP-4-oxo-6-deoxy-D-allose; dTDP-4-oxo-2,6-dideoxy-L-mannose; dTDP-4-oxo-2,6-dideoxy-D-allose; dTDP-D-mycaminose; dTDP-3-amino-2,3,6-trideoxy-4-keto-D-glucose; dTDP-5-dimethyl-L-lyxose; dTDP-3-oxo-2,6-dideoxy-D-glucose; dTDP-2,6-dideoxy-D-kanosamine; dTDP-D-angolosamine; dTDP-4-oxo-2,3,6-trideoxy-D-glucose; dTDP-4-amino-2,3,4,6-tetradeoxy-D-glucose; dTDP-D-forosamine; dTDP-3-methyl-4-oxo-2,6-dideoxy-D-glucose; dTDP-3-amino-3,6-dideoxy-alpha-D-galactopyranose; dTDP-3-dimethylamino-3,6-dideoxy-alpha-D-galactopyranose; dTDP-3-dehydro-6-deoxy-alpha-D-galactopyranose; dTDP-3-acetamido-3,6-dideoxy-alpha-D-galactopyranose; dTDP-alpha-D-fucofuranose; dTDP-3-O-methyl-4-oxo-2,6-dideoxy-L-mannose; dTDP-3-N,N-dimethylamino-2,3,6-trideoxy-4-keto-D-glucose; dTDP-3-N,N-dimethylamino-4-oxo-2,3,6-trideoxy-L-allose; dTDP-4-hydroxyamino-4,6-dideoxy-alpha-D-glucose; dTDP-4-deoxy-4-thio-alpha-D-digitoxose; dTDP-3-O-methyl-beta-L-rhamnose; dTDP-4-oxo-alpha-D-xylose; dTDP-4-oxo-2-deoxy-alpha-D-pentos-2-ene; dTDP-4-oxo-2-deoxy-beta-L-xylose; dTDP-4-amino-2,4-dideoxy-beta-L-xylose; dTDP-4-methylamino-2,4-dideoxy-beta-L-xylose; dTDP-4-ethylamino-3-O-methyl-2,4-dideoxy-L-threo-pentopyranose; dTDP-3-methyl-4-oxo-alpha-D-ribopyranose; dTDP-madurosamine

Name of this pathway: Polyketide sugar unit biosynthesis - Methanobacterium congolense
KEGG pathway mcub00523
Class: Metabolism > Metabolism of terpenoids and polyketides

## Modules complete in this genome
- dTDP-L-Rha biosynthesis, Glc-1P => dTDP-L-Rha (M00793)

## Related pathways
- Novobiocin biosynthesis; Amino sugar and nucleotide sugar metabolism; Streptomycin biosynthesis
